Pyridoxine 5'-phosphate biosynthesis in Hoylesella oralis ATCC 33269

Class: Cofactor biosynthesis. Proteins placed by automatic annotation (unreviewed entries).

Sub-pathway: pyridoxine 5'-phosphate from D-erythrose 4-phosphate
Step 3 of 5: phosphoserine transaminase (EC 2.6.1.52). Genes: serC (HMPREF0663_12321, E7RSQ3)
  O-phospho-L-serine + 2-oxoglutarate = 3-phosphooxypyruvate + L-glutamate [RHEA:14329]
  4-(phosphooxy)-L-threonine + 2-oxoglutarate = (R)-3-hydroxy-2-oxo-4-phosphooxybutanoate + L-glutamate [RHEA:16573]
